Organism: Sus scrofa

Inferred computationally, by protein orthology, from the curated human pathway; names of forms and residue numbers follow that pathway's proteins.

Steps, following the curated links (steps without a link are placed after those that make their inputs):

(1) SLC11A2 cotransports Fe2+, H+ from extracellular region to cytosol
Equation: Fe2+ [extracellular region] + H+ [extracellular region] => H+ [cytosol] + Fe2+ [cytosol]
Enzyme or catalyst: SLC11A2 [plasma membrane], iron ion transmembrane transporter activity
References, PMID: 10625641
Follows, from another pathway: Reduction of extracellular Fe3+
Leads to: step 2, step 3

(2) Ferroportin mediates iron efflux on macrophages
Equation: Fe2+ [cytosol] => Fe2+ [extracellular region]
Enzyme or catalyst: SLC40A1:CP:6Cu2+ [plasma membrane], iron ion transmembrane transporter activity
Where:
  SLC40A1:CP:6Cu2+ = complex of SLC40A1, 6 Cu2+, CP
References, PMID: 15692071, 19021540

(3) NRAMP1 transports divalent metal ions across phagosomal membranes of macrophages
Equation: Divalent metals transported by NRAMP1 [cytosol] + H+ [phagocytic vesicle lumen] => Divalent metals transported by NRAMP1 [phagocytic vesicle lumen] + H+ [cytosol]
Enzyme or catalyst: SLC11A1 [late endosome membrane], metal cation:proton antiporter activity
Where:
  Divalent metals transported by NRAMP1 = any of Zn2+, Fe2+, Mn2+
References, PMID: 8537108, 11237855, 7980580
Follows, from another pathway: SLC39A1-4 transports Zn2+ from extracellular region to cytosol; ZIP6 and ZIP14 mediate zinc influx into cells; ZIP7 mediates zinc efflux from the endoplasmic reticulum; ZIP8 mediates zinc influx into cells

(4) SLC40A1:HEPH:6Cu2+ transports Fe2+ from cytosol to extracellular region
Equation: Fe2+ [cytosol] => Fe2+ [extracellular region]
Enzyme or catalyst: SLC40A1:HEPH:6Cu2+ [plasma membrane], ferrous iron transmembrane transporter activity
Where:
  SLC40A1:HEPH:6Cu2+ = complex of 6 Cu2+, SLC40A1, HEPH
References, PMID: 19452451, 15692071, 17486601
Leads on, in another pathway, to: Oxidation of Fe2+ by hephaestin

(5) SLC31A1 transports Cu1+ from extracellular region to cytosol
Equation: Cu1+ [extracellular region] => Cu1+ [cytosol]
Enzyme or catalyst: SLC31A1 [plasma membrane], copper ion transmembrane transporter activity
Where:
  Cu1+ = copper(1+)
References, PMID: 17211682, 40414313, 11734551, 9207117

(6) MagT transporters mediate magnesium uptake into cells
Equation: Mg2+ [extracellular region] => Mg2+ [cytosol]
Enzyme or catalyst: MagT1/2 [plasma membrane], magnesium ion transmembrane transporter activity
Where:
  MagT1/2 = any of SLC41A1, SLC41A2
References, PMID: 15804357, 16984228

Participating genes (sub-pathways included) (37): CP, HEPH, SLC11A1, SLC11A2, SLC24A1, SLC24A2, SLC24A3, SLC24A4, SLC24A5, SLC30A1, SLC30A5, SLC30A8, SLC31A1, SLC39A1, SLC39A14, SLC39A2, SLC39A4, SLC39A6, SLC39A7, SLC39A8, SLC40A1, SLC41A1, SLC41A2, SLC8A1, SLC8A2, SLC8A3, SLC8B1, SLC9A1, SLC9A2, SLC9A3, SLC9A4, SLC9A5, SLC9A6, SLC9A7, SLC9A8, SLC9A9, SRI

Pathway: Metal ion SLC transporters
Reactome R-SSC-425410; GO: metal ion transport (GO:0030001)

Parent pathway: SLC-mediated transmembrane transport
Sub-pathways:
- Sodium/Calcium exchangers
- Zinc transporters
- Sodium/Proton exchangers

References, PMID: 17439925, 15157936, 19164095, 16908340, 14530973, 17374385, 12845533, 18690016, 12836025, 16825786, 12748861, 12827356, 12734757, 16675045, 17215883, 16720382